central nervous system disease
Mus musculus, Rat Genome Database disease ontology annotations

A nervous system disease that affects either the spinal cord (myelopathy) or brain (encephalopathy) of the central nervous system.

Identifier: DOID:331
Synonyms: central nervous system diseases; central nervous system disorder; CNS Disease; CNS disorder
Parent terms: is a nervous system disease
Child terms with annotated genes: autoimmune disease of central nervous system (312); endocrine-cerebro-osteodysplasia syndrome (19); hyperekplexia (11); renal cysts and diabetes syndrome (5); hemiplegia (17); ocular motility disease (600); quadriplegia (20); neurodegenerative disease (2431); spinal cord disease (922); movement disease (1519); paraplegia (321); encephalomyelitis (174); Central Nervous System Infections (215); Autosomal Recessive Syndrome of Syndactyly, Undescended Testes and Central Nervous System Defects (1); Skeletal Dysplasia And Progressive Central Nervous System Degeneration, Lethal (1); Central Nervous System Neoplasms (1966); brain disease (6592); meningitis (84)
Further genes annotated only to more specific terms: 6994
Evidence codes: ISO sequence orthology

Genes annotated directly (6):
- Epo (erythropoietin): ISO from CTD PMID:15816862
- Hgf (hepatocyte growth factor): ISO PMID:12100369
- Idh2 (isocitrate dehydrogenase 2 (NADP+), mitochondrial): ISO from CTD PMID:27469509
- Il17a (interleukin 17A): ISO from CTD PMID:19940258
- Il6 (interleukin 6): ISO PMID:9000037
- Sod2 (superoxide dismutase 2, mitochondrial): ISO from CTD PMID:10942521
